UMP biosynthesis via salvage pathway in Colletotrichum nymphaeae SA-01

Class: Pyrimidine metabolism. Proteins placed by automatic annotation (unreviewed entries).

Sub-pathway: UMP from uridine
Step 1 of 1: uridine/cytidine kinase (EC 2.7.1.48). Genes: CNYM01_01346 (A0A135SN29)
  uridine + ATP = UMP + ADP + H(+) [RHEA:16825]
  cytidine + ATP = CMP + ADP + H(+) [RHEA:24674]
